Alanine and Aspartate Metabolism in Erysipelothrix larvae LV19
Subsystem of EMBL GEMs Erysipelothrix larvae LV19, a genome-scale metabolic model of Erysipelothrix larvae LV19. It holds 5 reactions and 5 genes.
The model file names no subsystems; reactions are grouped by the subsystem or pathway that their identifiers have in BiGG, VMH, KEGG or MetaCyc, so a group may be only a fragment of its pathway.

1. Alanine racemase (ALAR), EC 5.1.1.1
   L-Alanine ⇌ D-Alanine  (cytosol)
   Genes: WP_067631062.1 or WP_067634162.1

2. L-alanine transaminase (ALATA_L), EC 2.6.1.2
   2-Oxoglutarate + L-Alanine ⇌ L-Glutamate + Pyruvate  (cytosol)
   Genes: WP_067630984.1

3. Aspartate transaminase (ASPTA), EC 2.6.1.1
   2-Oxoglutarate + L-Aspartate ⇌ L-Glutamate + Oxaloacetate  (cytosol)
   Genes: WP_067630984.1

4. Asparagine synthetase (ASNS2), EC 6.3.1.1
   L-Aspartate + ATP + Ammonium → AMP + L-Asparagine + H+ + Diphosphate  (cytosol)
   Genes: WP_067633883.1

5. L-aspartase (ASPT), EC 4.3.1.1
   L-Aspartate → Fumarate + Ammonium  (cytosol)
   Genes: WP_067633204.1